A KEGG organism pathway
Organism: Chlamydia gallinacea (Prokaryotes > Bacteria > Chlamydiota > Chlamydia)
The steps and any description are KEGG's general ones. This genome's genes are matched to them by orthology.

[Reactions]
5'-Methylthioadenosine => S-Methyl-5-thio-D-ribose 1-phosphate. 5'-Methylthioadenosine + Orthophosphate <=> Adenine + S-Methyl-5-thio-D-ribose 1-phosphate (R01402, EC 2.4.2.28). Catalysed by purine-nucleoside/S-methyl-5'-thioadenosine phosphorylase / adenosine deaminase: M787_003875.
L-Aspartate => 4-Phospho-L-aspartate. ATP + L-Aspartate <=> ADP + 4-Phospho-L-aspartate (R00480, EC 2.7.2.4). Catalysed by aspartate kinase: M787_000405.
4-Phospho-L-aspartate => L-Aspartate 4-semialdehyde. L-Aspartate 4-semialdehyde + Orthophosphate + NADP+ <=> 4-Phospho-L-aspartate + NADPH + H+ (R02291, EC 1.2.1.11). Catalysed by aspartate-semialdehyde dehydrogenase: M787_000410.
3-Sulfino-L-alanine => 3-Sulfinylpyruvate. 3-Sulfino-L-alanine + 2-Oxoglutarate <=> 3-Sulfinylpyruvate + L-Glutamate (R02619, EC 2.6.1.1). Catalysed by aspartate aminotransferase: M787_001935.
L-Cysteine <=> Mercaptopyruvate. L-Cysteine + 2-Oxoglutarate <=> Mercaptopyruvate + Glutamate (R00896, EC 2.6.1.1). Catalysed by aspartate aminotransferase: M787_001935.
L-Cysteate <=> 3-Sulfopyruvate. L-Cysteate + 2-Oxoglutarate <=> 3-Sulfopyruvate + L-Glutamate (R02433, EC 2.6.1.1). Catalysed by aspartate aminotransferase: M787_001935.
(2R)-3-Sulfolactate <=> 3-Sulfopyruvate. (2R)-3-Sulfolactate + NAD+ <=> 3-Sulfopyruvate + NADH + H+ (R07136, EC 1.1.1.37). Catalysed by malate dehydrogenase: M787_000520.

[Compounds on the reference map, across all species]
S-Adenosyl-L-methionine; S-Adenosyl-L-homocysteine; Pyruvate; L-Alanine; L-Aspartate; Glutathione; Sulfate; L-Serine; L-Methionine; Sulfite; L-Cysteine; 2-Oxobutanoate; L-Homocysteine; 5'-Methylthioadenosine; 3-Phospho-D-glycerate; L-Homoserine; Hydrogen sulfide; Methanethiol; L-Aspartate 4-semialdehyde; L-Cystine; L-Cysteate; 3-Sulfino-L-alanine; D-Cysteine; Mercaptopyruvate; O-Acetyl-L-serine; O-Phospho-L-serine; O-Acetyl-L-homoserine; O-Succinyl-L-homoserine; S-Adenosylmethioninamine; 4-Methylthio-2-oxobutanoic acid; 1-Aminocyclopropane-1-carboxylate; L-Homocystine; Thiocysteine; Dehydroalanine; L-Cystathionine; (S)-2-Aminobutanoate; L-Methionine S-oxide; 4-Phospho-L-aspartate; 5-Methylthio-D-ribose; N-Formylmethionine; 3-Phosphonooxypyruvate; S-Inosyl-L-homocysteine; S-Ribosyl-L-homocysteine; S-Methyl-5-thio-D-ribose 1-phosphate; S-Methyl-5-thio-D-ribulose 1-phosphate; Nicotianamine; Aminoacyl-L-methionine; S-Glutathionyl-L-cysteine; 3-Sulfinylpyruvate; 3-Sulfopyruvate; 3-Mercaptolactate; S-Sulfo-L-cysteine; Ethylene; 3-(Methylthio)propanoate; Sulfur dioxide; 1-Deoxy-D-xylulose 5-phosphate; HSO3-; (S)-3-Sulfolactate; (2R)-3-Sulfolactate; 1,2-Dihydroxy-5-(methylthio)pent-1-en-3-one; 2,3-Diketo-5-methylthiopentyl-1-phosphate; 2-Hydroxy-3-keto-5-methylthiopentenyl-1-phosphate; N-Acyl-L-homoserine lactone; 5'-S-Methyl-5'-thioinosine; gamma-L-Glutamyl-L-2-aminobutyrate; Ophthalmate; S-Methyl-1-thio-D-xylulose 5-phosphate

Name of this pathway: Cysteine and methionine metabolism - Chlamydia gallinacea
KEGG pathway cgz00270
Class: Metabolism > Amino acid metabolism

Cysteine and methionine are sulfur-containing amino acids. Cysteine is synthesized from serine through different pathways in different organism groups. In bacteria and plants, cysteine is converted from serine (via acetylserine) by transfer of hydrogen sulfide. In animals, methionine-derived homocysteine is used as sulfur source and its condensation product with serine (cystathionine) is converted to cysteine. Cysteine is metabolized to pyruvate in multiple routes. Methionine is an essential amino acid, which animals cannot synthesize. In bacteria and plants, methionine is synthesized from aspartate. S-Adenosylmethionine (SAM), synthesized from methionine and ATP, is a methyl group donor in many important transfer reactions including DNA methylation for regulation of gene expression. SAM may also be used to regenerate methionine in the methionine salvage pathway.

[Related pathways]
Glycolysis / Gluconeogenesis; Alanine, aspartate and glutamate metabolism; Glycine, serine and threonine metabolism; Valine, leucine and isoleucine biosynthesis; Glutathione metabolism; Pyruvate metabolism; Propanoate metabolism; Pantothenate and CoA biosynthesis; Terpenoid backbone biosynthesis; Sulfur metabolism
